# Starch and sucrose metabolism - Micrococcus lylae
KEGG pathway mly00500
Organism: Micrococcus lylae (Prokaryotes > Bacteria > Actinomycetota > Micrococcus)
The steps and any description are KEGG's general ones. This genome's genes are matched to them by orthology.
Only part of this genome's gene assignments is listed here.
Class: Metabolism > Carbohydrate metabolism

Trehalose biosynthesis, D-glucose-1P => trehalose (module M00565, partly present)
1. D-Glucose 1-phosphate => ADP-glucose. ATP + D-Glucose 1-phosphate <=> Diphosphate + ADP-glucose (R00948, EC 2.7.7.27). Catalysed by glucose-1-phosphate adenylyltransferase: glgC (CJ228_003565), CJ228_011010.
2. ADP-glucose => Amylose. Reaction R02421.
3. Amylose => Starch. Reaction R02110.
4. Starch => Maltodextrin. Starch + n H2O <=> (n+1) Maltodextrin (R11261, EC 3.2.1.68). Catalysed by isoamylase: glgX (CJ228_005965).
5. Maltodextrin <=> 1-alpha-D-[(1->4)-alpha-D-Glucosyl](n-1)-alpha-D-glucopyranoside (R01824, EC 5.4.99.15). Catalysed by (1->4)-alpha-D-glucan 1-alpha-D-glucosylmutase: treY (CJ228_011645).
6. 1-alpha-D-[(1->4)-alpha-D-Glucosyl](n-1)-alpha-D-glucopyranoside => alpha,alpha-Trehalose. 1-alpha-D-[(1->4)-alpha-D-Glucosyl](n-1)-alpha-D-glucopyranoside + H2O <=> alpha,alpha-Trehalose + Maltodextrin (R11256, EC 3.2.1.141). Catalysed by maltooligosyltrehalose trehalohydrolase: treZ (CJ228_011650).

Further reactions
D-Glucose 1-phosphate => UDP-glucose. UTP + D-Glucose 1-phosphate <=> Diphosphate + UDP-glucose (R00289, EC 2.7.7.9). Catalysed by UTP--glucose-1-phosphate uridylyltransferase: galU (CJ228_002365).
Starch => D-Glucose 1-phosphate. Starch + Orthophosphate <=> Amylose + D-Glucose 1-phosphate (R02111, EC 2.4.1.1). Catalysed by 4-alpha-glucanotransferase: CJ228_003600.
D-Glucose 1-phosphate <=> D-Glucose 6-phosphate (R08639, EC 5.4.2.2). Catalysed by phosphoglucomutase: pgm (CJ228_009795).
D-Glucose 6-phosphate <=> D-Fructose 6-phosphate (R00771, EC 5.3.1.9). Catalysed by glucose-6-phosphate isomerase: CJ228_003435.
D-Glucose 1-phosphate + ADP-glucose => alpha-Maltose 1-phosphate. ADP-glucose + D-Glucose 1-phosphate <=> ADP + alpha-Maltose 1-phosphate (R11530, EC 2.4.1.342). Catalysed by alpha-maltose-1-phosphate synthase: glgA (CJ228_003570).
alpha-Maltose 1-phosphate => Amylose. alpha-Maltose 1-phosphate + Amylose(n) <=> Orthophosphate + Amylose(n+2) (R09994, EC 2.4.99.16). Catalysed by starch synthase (maltosyl-transferring): CJ228_011575.
Maltose => D-Glucose. Maltose + H2O <=> 2 D-Glucose (R00028, EC 3.2.1.20). Catalysed by alpha-glucosidase: CJ228_010310.
Maltose => D-Glucose + Amylose. Amylose + n D-Glucose <=> n Maltose (R05196, EC 2.4.1.25). Catalysed by 4-alpha-glucanotransferase: CJ228_003600.
Sucrose => D-Glucose + D-Fructose. Sucrose + H2O <=> D-Fructose + D-Glucose (R00801, EC 3.2.1.20). Catalysed by alpha-glucosidase: CJ228_010310.
D-Fructose => D-Fructose 6-phosphate. ATP + D-Fructose <=> ADP + D-Fructose 6-phosphate (R00760, EC 2.7.1.4). Catalysed by fructokinase: CJ228_009760.
